volatile esters biosynthesis (during fruit ripening)

Organism: Corchorus capsularis
Source: CcapsularisCyc enzyme list, placed on PMN pathways by enzyme name (computationally predicted pathway/genome database)

Reaction steps:
1. butan-1-ol + acetyl-CoA => butyl acetate + coenzyme A (EC 2.3.1.84; RXN-12362)
   enzyme: butanol acetyltransferase, encoded by CCACVL1_08960, CCACVL1_30660
2. benzyl alcohol + benzoyl-CoA => benzyl benzoate + coenzyme A (EC 2.3.1.196; RXN-6724)
   enzyme: benzoyl-CoA:benzyl alcohol benzoyltransferase, encoded by CCACVL1_13781, CCACVL1_09152, CCACVL1_25649, CCACVL1_25764, CCACVL1_25640, CCACVL1_03891, CCACVL1_25639, CCACVL1_03890
3. benzoyl-CoA + butan-1-ol => butyl benzoate + coenzyme A (EC 2.3.1.84; RXN-18667)
   no enzyme is linked to this step in the database
4. propanoyl-CoA + butan-1-ol => butyl propanoate + coenzyme A (EC 2.3.1.84; RXN-18668)
   enzyme: propanoyl-CoA:butanol O-propanoyltransferase, encoded by CCACVL1_08960, CCACVL1_30660
5. acetyl-CoA + propan-1-ol => propyl acetate + coenzyme A (EC 2.3.1.84; RXN-18669)
   enzyme: acetyl-CoA:propanol O-acetyltransferase, encoded by CCACVL1_08960, CCACVL1_30660
6. propanoyl-CoA + ethanol => ethyl propanoate + coenzyme A (EC 2.3.1.84; RXN-18670)
   enzyme: propanoyl-CoA:ethanol O-propanoyltransferase, encoded by CCACVL1_08960, CCACVL1_30660
7. benzoyl-CoA + propan-1-ol => propyl benzoate + coenzyme A (EC 2.3.1.84; RXN-18671)
   no enzyme is linked to this step in the database

Genes (10): CCACVL1_08960, CCACVL1_30660, CCACVL1_13781, CCACVL1_09152, CCACVL1_25649, CCACVL1_25764, CCACVL1_25640, CCACVL1_03891, CCACVL1_25639, CCACVL1_03890

Identifier: PWY-6801
Synonyms: ethylene-stimulated fruit ester biosynthesis
Pathway class: Metabolic Clusters; Phenylpropanoid Derivative Biosynthesis
Expected taxonomic range: Viridiplantae
Expected taxonomic range: Viridiplantae
References: PMID 21450321, 9177311, 20189207

Summary (from the reference record of this pathway):
The plant hormone ethylene plays an important role in the fruit ripening stages of climacteric fruits. It triggers the formation of complex sets of flavor and aroma volatiles at specific stages of fruit ripening [PMID 9177311]. In kiwi fruits, volatile esters are formed by the action of acyltransferases belonging to BAHD (benzyl alcohol-acetyl-, anthocyanin-O-hydroxy-cinnamoyl-, anthranilate-N-hydroxycinnamoyl/benzoyl-, deacetyl-vindoline) superfamily. The BAHD proteins use Coenzyme A (CoA)-thioesters as acyl donors, and one sub group of alcohol acyltransferases produce volatile esters that are associated with fruity aroma. The alcohol acylation of ripening specific acyltransferases was molecularly analyzed [PMID 21450321]. The fruit ester profiles of the kiwifruit cultivars reach peak levels at the soft end of their eating firmness stage [PMID 9177311]. Methylsulfanyl alkanoate and benzoate esters are part of the volatile profiles of kiwifruit [PMID 20189207]. ethanol is the major alcohol detected in kiwi cultivars and nearly 50% of volatile esters are ethyl esters. About this pathway The changes of volatile profiles in response to ethylene is well researched, and the above pathway documents the volatile ester formation during specific fruit ripening stages. The substrate preferences of the alcohol acyltransferase (AAT) was analyzed and found to be variable in the AAT transcripts of kiwifruit. AT16 possessed benzoyl-CoA:alcohol O-acyltransferase activity and AT9 has an acetyl-CoA:alcohol O-acyltransferase activity. Although ethanol is the main alcohol in ripe kiwifruit, AT16 and AT9 were more reactive with n-butanol as compared to ethanol [PMID 21450321].
